Organism: Corallococcus macrosporus DSM 14697. Proteins placed by automatic annotation (unreviewed entries).

Sub-pathway: CoA from (R)-pantothenate
Step 1 of 5: pantothenate kinase (EC 2.7.1.33). Genes: coaA (MYMAC_002291, A0A250JU92), coaX (MYMAC_004066, A0A250JX43)
  (R)-pantothenate + ATP = (R)-4'-phosphopantothenate + ADP + H(+) [RHEA:16373]
Step 3 of 5: phosphopantothenoylcysteine decarboxylase (EC 4.1.1.36); phosphopantothenate--cysteine ligase (CTP) (EC 6.3.2.5). Genes: coaBC (MYMAC_004309, A0A250JYH0)
  N-[(R)-4-phosphopantothenoyl]-L-cysteine + H(+) = (R)-4'-phosphopantetheine + CO2 [RHEA:16793]
  (R)-4'-phosphopantothenate + L-cysteine + CTP = N-[(R)-4-phosphopantothenoyl]-L-cysteine + CMP + diphosphate + H(+) [RHEA:19397]
Step 4 of 5: pantetheine-phosphate adenylyltransferase (EC 2.7.7.3). Genes: coaD (MYMAC_003337, A0A250JWJ2), coaD (MYMAC_005218, A0A250K1U2)
  (R)-4'-phosphopantetheine + ATP + H(+) = 3'-dephospho-CoA + diphosphate [RHEA:19801]
Step 5 of 5: dephospho-CoA kinase (EC 2.7.1.24). Genes: coaE (MYMAC_002969, A0A250JVI2)
  3'-dephospho-CoA + ATP = ADP + CoA + H(+) [RHEA:18245]

Pathway: coenzyme A biosynthesis (cofactor biosynthesis) in Corallococcus macrosporus DSM 14697.
